Organism: Actinoplanes octamycinicus. Proteins placed by automatic annotation (unreviewed entries).

Other members. Genes: lspA (BJY16_005237, A0A7W7H0Q5), lspA (BJY16_003292, A0A7W7M7H8)

Pathway: lipoprotein biosynthesis (signal peptide cleavage) (protein modification) in Actinoplanes octamycinicus.
